MapMan bin: Cell cycle organisation > organellar DNA replication > DNA gyrase complex > subunit A
Species: Solanum lycopersicum
Database: MapMan bin assignment (PLAZA 5.0)
Identifier: 13.5.3.1
Parent bin: Cell cycle organisation > organellar DNA replication > DNA gyrase complex

Genes assigned to this bin (1):
- LOC101251225 (DNA gyrase subunit A, chloroplastic/mitochondrial)
